MapMan bin: RNA processing > pre-mRNA splicing > spliceosome-associated non-snRNP factor activities
Species: Saccharum spontaneum
Database: MapMan bin assignment (PLAZA 5.0)
Identifier: 16.2.6
Parent bin: RNA processing > pre-mRNA splicing
Child terms with annotated genes: RNA processing > pre-mRNA splicing > spliceosome-associated non-snRNP factor activities > splicing factor (SR30/34) (11); RNA processing > pre-mRNA splicing > spliceosome-associated non-snRNP factor activities > SMU splicing factor complex (9); RNA processing > pre-mRNA splicing > spliceosome-associated non-snRNP factor activities > splicing factor (SCL28/30/33) (9); RNA processing > pre-mRNA splicing > spliceosome-associated non-snRNP factor activities > splicing factor (RS31/40/41) (5); RNA processing > pre-mRNA splicing > spliceosome-associated non-snRNP factor activities > splicing factor (RSZ21/22) (6); RNA processing > pre-mRNA splicing > spliceosome-associated non-snRNP factor activities > splicing factor (RSZ32/33) (10); RNA processing > pre-mRNA splicing > spliceosome-associated non-snRNP factor activities > splicing factor (NSR) (12); RNA processing > pre-mRNA splicing > spliceosome-associated non-snRNP factor activities > splicing factor (PTB) (10); RNA processing > pre-mRNA splicing > spliceosome-associated non-snRNP factor activities > splicing regulatory kinase (PRP4K) (3); RNA processing > pre-mRNA splicing > spliceosome-associated non-snRNP factor activities > splicing factor (SLU7) (4)

RNA processing > pre-mRNA splicing > spliceosome-associated non-snRNP factor activities > splicing factor (SR30/34) (11):
- Sspon.01G0009460-1A
- Sspon.01G0009460-2B
- Sspon.03G0015170-1A
- Sspon.03G0015170-2B
- Sspon.03G0015170-3C
- Sspon.07G0009550-1A
- Sspon.07G0009550-1P
- Sspon.07G0009550-1T
- Sspon.07G0009550-2B
- Sspon.07G0009550-3C
- Sspon.07G0009550-4D

RNA processing > pre-mRNA splicing > spliceosome-associated non-snRNP factor activities > SMU splicing factor complex (9):
Sspon.03G0033260-1B Sspon.03G0033260-2C Sspon.07G0016990-1A Sspon.07G0016990-1P Sspon.07G0016990-2B Sspon.07G0016990-2P Sspon.07G0016990-3C Sspon.07G0016990-3P Sspon.07G0016990-4D

RNA processing > pre-mRNA splicing > spliceosome-associated non-snRNP factor activities > splicing factor (SCL28/30/33) (9):
Sspon.01G0010390-1A, Sspon.01G0010390-2B, Sspon.01G0010390-3C, Sspon.01G0010690-3D, Sspon.02G0029150-1A, Sspon.02G0029150-1P, Sspon.02G0029150-2B, Sspon.02G0029150-3C, Sspon.02G0029150-4D

RNA processing > pre-mRNA splicing > spliceosome-associated non-snRNP factor activities > splicing factor (RS31/40/41) (5):
- Sspon.04G0019890-2B
- Sspon.04G0019890-4D
- Sspon.05G0027600-1B
- Sspon.05G0027600-2C
- Sspon.05G0027600-3D

RNA processing > pre-mRNA splicing > spliceosome-associated non-snRNP factor activities > splicing factor (RSZ21/22) (6):
- Sspon.04G0001930-1A
- Sspon.08G0012650-1A
- Sspon.04G0008510-1A
- Sspon.04G0001930-2D
- Sspon.08G0012650-2B
- Sspon.04G0008510-2C

RNA processing > pre-mRNA splicing > spliceosome-associated non-snRNP factor activities > splicing factor (RSZ32/33) (10):
- Sspon.07G0014850-2B
- Sspon.07G0014850-1A
- Sspon.07G0012260-2B
- Sspon.03G0021020-1A
- Sspon.07G0012260-3C
- Sspon.07G0012280-4D
- Sspon.07G0014850-4D
- Sspon.03G0021020-2B
- Sspon.07G0014860-2D
- Sspon.07G0012260-4D

RNA processing > pre-mRNA splicing > spliceosome-associated non-snRNP factor activities > splicing factor (NSR) (12):
- Sspon.08G0015120-1A
- Sspon.06G0020440-3D
- Sspon.06G0020440-1B
- Sspon.08G0016720-1A
- Sspon.08G0030560-1D
- Sspon.06G0020440-2C
- Sspon.08G0015120-3D
- Sspon.08G0016720-3D
- Sspon.08G0015120-2B
- Sspon.08G0016720-1T
- Sspon.08G0016720-2B
- Sspon.02G0036670-1B

RNA processing > pre-mRNA splicing > spliceosome-associated non-snRNP factor activities > splicing factor (PTB) (10):
- Sspon.03G0011180-4D
- Sspon.06G0005950-1A
- Sspon.03G0011180-2B
- Sspon.06G0005950-4D
- Sspon.01G0010830-4D
- Sspon.01G0010830-3C
- Sspon.06G0005950-3C
- Sspon.01G0010830-1A
- Sspon.06G0005950-2B
- Sspon.03G0011180-1A

RNA processing > pre-mRNA splicing > spliceosome-associated non-snRNP factor activities > splicing regulatory kinase (PRP4K) (3):
- Sspon.02G0032710-1A
- Sspon.02G0032660-1A
- Sspon.02G0032660-2B

RNA processing > pre-mRNA splicing > spliceosome-associated non-snRNP factor activities > splicing factor (SLU7) (4):
- Sspon.06G0012230-1A
- Sspon.06G0012230-2B
- Sspon.06G0012230-3C
- Sspon.06G0012230-1P
